Vesicle trafficking > post-Golgi trafficking > vesicle tethering > TRAPP-II complex-specific components > component TRAPPC13
Lactuca sativa, MapMan bin assignment (PLAZA 5.0)

Identifier: 22.3.4.6.4
Parent bin: Vesicle trafficking > post-Golgi trafficking > vesicle tethering > TRAPP-II complex-specific components

Genes assigned to this bin (2):
- Lsat_1_v5_gn_1_127821
- Lsat_1_v5_gn_7_19001
